One subsystem of AGORA2 Blautia luti ERR1203942, a genome-scale metabolic model of Blautia luti ERR1203942, version 2.01: 13 reactions and 8 genes.

- dCMP + H2O + H+ ⇌ dUMP + Ammonium in the cytosol. DCMP Deaminase (EC 3.5.4.12), encoded by ERR1203942.contigs.RAST.CDS.393. Rhea 22927; KEGG R01663; MetaNetX MNXR97185.
- dUMP + H2O → Deoxyuridine + phosphate in the cytosol. 5-Nucleotidase (dUMP) (EC 3.1.3.5, 3.1.3.89), encoded by ERR1203942.contigs.RAST.CDS.160. Rhea 29358; KEGG R02102; MetaNetX MNXR102028.
- 5,6-dihydrouracil + H2O → N-carbamoyl-beta-alaninate + H+ in the cytosol. Dihydropyrimidinase (5, 6-Dihydrouracil) (EC 3.5.2.2), encoded by ERR1203942.contigs.RAST.CDS.2342. Rhea 16124; KEGG R02269; MetaNetX MNXR97432.
- 5,6-dihydrothymine + H2O → 3-Ureidoisobutyrate + H+ in the cytosol. Dihydropyrimidinase (Dihydrothymine) (EC 3.5.2.2), encoded by ERR1203942.contigs.RAST.CDS.2342. MetaNetX MNXR97433.
- dUTP + H2O → dUMP + H+ + Diphosphate in the cytosol. DUTP Diphosphatase (EC 3.6.1.-, 3.6.1.23, 3.6.1.9), encoded by ERR1203942.contigs.RAST.CDS.572 or ERR1203942.contigs.RAST.CDS.2872. Rhea 10251; KEGG R02100; MetaNetX MNXR97822.
- dCMP + H2O → Deoxycytidine + phosphate in the cytosol. 5-Nucleotidase (dCMP) (EC 3.1.3.5, 3.1.3.89), encoded by ERR1203942.contigs.RAST.CDS.160. Rhea 29366; KEGG R01664; MetaNetX MNXR102033.
- Deoxycytidine + H2O + H+ → Deoxyuridine + Ammonium in the cytosol. Deoxycytidine Deaminase (EC 3.5.4.5), encoded by ERR1203942.contigs.RAST.CDS.3653. Rhea 13436; KEGG R02485; MetaNetX MNXR97207.
- CMP + H2O → Cytidine + phosphate in the cytosol. 5-Nucleotidase (CMP) (EC 3.1.3.5, 3.1.3.91), encoded by ERR1203942.contigs.RAST.CDS.160. Rhea 29370; KEGG R00511; MetaNetX MNXR102034.
- Cytidine + H2O + H+ → Ammonium + Uridine in the cytosol. Cytidine Deaminase (EC 3.5.4.5), encoded by ERR1203942.contigs.RAST.CDS.3653. Rhea 16072; KEGG R01878; MetaNetX MNXR97039.
- phosphate + Uridine ⇌ alpha-D-Ribose 1-phosphate + uracil in the cytosol. Pyrimidine-Nucleoside Phosphorylase (Uracil) (EC 2.4.2.2, 2.4.2.3), encoded by ERR1203942.contigs.RAST.CDS.3652. Rhea 24391; KEGG R01876; MetaNetX MNXR103377.
- dTMP + H2O → phosphate + Thymidine in the cytosol. 5-Nucleotidase (dTMP) (EC 3.1.3.35, 3.1.3.5, 3.1.3.89), encoded by ERR1203942.contigs.RAST.CDS.160. Rhea 11083; KEGG R01569; MetaNetX MNXR102035.
- H2O + P1,P4-Bis(5-uridyl) tetraphosphate; UppppU ⇌ 2 H+ + UMP + UTP in the cytosol. P1,P4-Bis(5-nucleosyl)-tetraphosphate nucleotidohydrolase (EC 3.6.1.17), encoded by ERR1203942.contigs.RAST.CDS.3299. MetaNetX MNXR73713.
- H2O + UMP → phosphate + Uridine in the cytosol. 5-Nucleotidase (UMP) (EC 3.1.3.5), encoded by ERR1203942.contigs.RAST.CDS.160. Rhea 29362; KEGG R00963; MetaNetX MNXR102032.

Genes: ERR1203942.contigs.RAST.CDS.3653, ERR1203942.contigs.RAST.CDS.393, ERR1203942.contigs.RAST.CDS.2342, ERR1203942.contigs.RAST.CDS.572, ERR1203942.contigs.RAST.CDS.2872, ERR1203942.contigs.RAST.CDS.160, ERR1203942.contigs.RAST.CDS.3652, ERR1203942.contigs.RAST.CDS.3299

Subsystem: Pyrimidine catabolism